Sulfur relay system - Chania multitudinisentens
KEGG pathway sfo04122
Organism: Chania multitudinisentens (Prokaryotes > Bacteria > Enterobacteria > Chania)
The steps and any description are KEGG's general ones. This genome's genes are matched to them by orthology.
Class: Genetic Information Processing > Folding, sorting and degradation

Interactions and regulation (reference wiring, genes placed by orthology):
  Key: -> activation, -| inhibition, => induced expression, =| repressed expression, --- binding, -+- dissociation, ..> indirect effect, -/- lost interaction, ... state change.
  Z042_05070 [iscS] -> sseA
  Z042_05070 [iscS] -> Z042_13135 [tusA]
  Z042_13135 [tusA] -> Z042_10020 [tusD]
  Z042_10020 [tusD] -> Z042_10015 [tusC]; Z042_02170 [tusE]
  Z042_02170 [tusE] -> mnmA (binding/association)
  moaD --- Z042_20930 [moeB]
  moaD -> moaE
  Z042_05070 [iscS] -> Z042_20930 [moeB]
  Z042_10010 [tusB] -> Z042_10015 [tusC]
  Z042_05070 [iscS] -> Z042_18820 [thiI]
  Z042_18820 [thiI] --- Z042_13540 [thiF]
  Z042_13535 [thiS] -> Z042_13540 [thiF]

Genes:
  Z042_05070: cysteine desulfurase [K04487; EC 2.8.1.7]
  sseA (Z042_20620): 3-mercaptopyruvate sulfurtransferase [K01011; EC 2.8.1.1, 2.8.1.2]
  Z042_13135: sulfur transfer protein SirA [K04085; EC 2.8.1.-]
  Z042_10010: sulfur transfer complex subunit TusB [K07237]
  Z042_10015: protein TusC [K07236]
  Z042_10020: sulfur transfer complex subunit TusD [K07235; EC 2.8.1.-]
  Z042_02170: sulfur transfer protein TusE [K11179; EC 2.8.1.-]
  mnmA (Z042_23620): tRNA 2-thiouridylase [K00566; EC 2.8.1.13]
  moaE (Z042_20185): molybdopterin guanine dinucleotide biosynthesis protein MoaE [K03635; EC 2.8.1.12]
  moaA (Z042_20165): molybdenum cofactor biosynthesis protein A [K03639; EC 4.1.99.22]
  moaD (Z042_20180): molybdopterin synthase small subunit [K03636]
  Z042_20930: molybdopterin-synthase adenylyltransferase [K21029; EC 2.7.7.80]
  moaC (Z042_20175): molybdenum cofactor biosynthesis protein MoaC [K03637; EC 4.6.1.17]
  mogA (Z042_17065): molybdenum cofactor biosynthesis protein MogA [K03831; EC 2.7.7.75]
  Z042_20170: molybdopterin biosynthesis protein B [K03638; EC 2.7.7.75]
  Z042_18820: tRNA s(4)U8 sulfurtransferase [K03151; EC 2.8.1.4]
  Z042_13535: thiamine biosynthesis protein ThiS [K03154]
  Z042_13540: molybdopterin-synthase adenylyltransferase [K03148; EC 2.7.7.73]
